Vesicle trafficking > endomembrane trafficking > ESCRT (Endosomal Sorting Complex Required for Transport) complexes > VPS4-VTA1 ESCRT-disassembly complex > VPS4/SKD1 ATPase component
Galdieria sulphuraria, MapMan bin assignment (Mercator4 X4, Ensembl Plants 39)

Identifier: 22.6.4.4.1
Parent bin: Vesicle trafficking > endomembrane trafficking > ESCRT (Endosomal Sorting Complex Required for Transport) complexes > VPS4-VTA1 ESCRT-disassembly complex

Genes assigned to this bin (1):
- Gasu_30700 (AAA-type ATPase)
